# RNA processing > RNA surveillance > non-canonical RNA decapping and decay > decapping nuclease (DXO1)

Organism: Miscanthus sinensis
Source: MapMan bin assignment (PLAZA 5.0)

Genes assigned to this bin (2):
- Misin16G129800
- Misin17G129900

Identifier: 16.4.3.1
Parent bin: RNA processing > RNA surveillance > non-canonical RNA decapping and decay
